Purine biosynthesis in Jeotgalibaca dankookensis EX-07

Genome GCF_002005405.1 (Bacilli); 5 of 20 orthologous groups present.

- PurK, Phosphoribosylaminoimidazole carboxylase (NCAIR synthetase) (COG0026; EC 6.3.4.18): BW727_RS00290 (WP_062471446.1, 338 aa)
  5-amino-1-(5-phospho-beta-D-ribosyl)imidazole + hydrogencarbonate + ATP = 5-carboxyamino-1-(5-phospho-D-ribosyl)imidazole + ADP + phosphate + 2 H(+)
- PurB, Adenylosuccinate lyase (COG0015; EC 4.3.2.2): BW727_RS05735 (WP_062468977.1, 456 aa)
  (1) N(6)-(1,2-dicarboxyethyl)-AMP = fumarate + AMP. (2) (2S)-2-[5-amino-1-(5-phospho-beta-D-ribosyl)imidazole-4-carboxamido]succinate = 5-amino-1-(5-phospho-beta-D-ribosyl)imidazole-4-carboxamide + fumarate
- GuaB, IMP dehydrogenase/GMP reductase (COG0516; EC 1.1.1.205): BW727_RS01030 (WP_062468010.1, 344 aa), BW727_RS09940 (WP_062472378.1, 494 aa)
  IMP + NAD(+) + H2O = XMP + NADH + H(+)
- GuaA1, GMP synthase, glutamine amidotransferase domain (COG0518; EC 6.3.5.2): BW727_RS06290 (WP_062468778.1, 517 aa)
  XMP + L-glutamine + ATP + H2O = GMP + L-glutamate + AMP + diphosphate + 2 H(+)
- GuaA2, GMP synthase, PP-ATPase domain/subunit (COG0519; EC 6.3.5.2): BW727_RS06290 (WP_062468778.1, 517 aa)
  XMP + L-glutamine + ATP + H2O = GMP + L-glutamate + AMP + diphosphate + 2 H(+)
Not found in this genome: PurF (COG0034), PurD (COG0151), PurN (COG0299), PurT (COG0027), PurU (COG0788), PurL1 (COG0046), PurL2 (COG0047), PurS (COG1828), PurM (COG0150), PurE (COG0041), PurC (COG0152), PurH (COG0138), PurP (COG1759), PurO (COG3363), PurA (COG0104)
